Nitrate reduction (assimilation) in Caballeronia catudaia

Class: Nitrogen metabolism. Proteins placed by automatic annotation (unreviewed entries).

Other members. Genes: AWB75_01516 (A0A158A026)
